Organism: Klebsiella michiganensis KCTC 1686. Proteins placed by automatic annotation (unreviewed entries).

Member: enoyl-[acyl-carrier-protein] reductase (NADH) (EC 1.3.1.9). Genes: KOX_18475 (A0A0H3HD69)
  a 2,3-saturated acyl-[ACP] + NAD(+) = a (2E)-enoyl-[ACP] + NADH + H(+) [RHEA:10240]
Member: beta-ketoacyl-[acyl-carrier-protein] synthase III (EC 2.3.1.180). Genes: fabH (KOX_17280, A0A0H3H9Y0)
  malonyl-[ACP] + acetyl-CoA + H(+) = 3-oxobutanoyl-[ACP] + CO2 + CoA [RHEA:12080]
Member: 3-hydroxyacyl-[acyl-carrier-protein] dehydratase (EC 4.2.1.59); trans-2-decenoyl-[acyl-carrier-protein] isomerase (EC 5.3.3.14). Genes: fabA (KOX_16180, A0A0H3H9E5)
  a (3R)-hydroxyacyl-[ACP] = a (2E)-enoyl-[ACP] + H2O [RHEA:13097]
  (3R)-hydroxydecanoyl-[ACP] = (2E)-decenoyl-[ACP] + H2O [RHEA:41860]
  (2E)-decenoyl-[ACP] = (3Z)-decenoyl-[ACP] [RHEA:23568]
Member: 3-oxoacyl-[acyl-carrier-protein] reductase (EC 1.1.1.100). Genes: fabG (KOX_17290, A0A0H3HFD3)
  a (3R)-hydroxyacyl-[ACP] + NADP(+) = a 3-oxoacyl-[ACP] + NADPH + H(+) [RHEA:17397]
Member: beta-ketoacyl-[acyl-carrier-protein] synthase I (EC 2.3.1.41). Genes: KOX_26605 (A0A0H3HEX3)
  a fatty acyl-[ACP] + malonyl-[ACP] + H(+) = a 3-oxoacyl-[ACP] + holo-[ACP] + CO2 [RHEA:22836]
  (3Z)-decenoyl-[ACP] + malonyl-[ACP] + H(+) = 3-oxo-(5Z)-dodecenoyl-[ACP] + holo-[ACP] + CO2 [RHEA:54940]
Member: beta-ketoacyl-[acyl-carrier-protein] synthase I (EC 2.3.1.41); beta-ketoacyl-[acyl-carrier-protein] synthase II (EC 2.3.1.179). Genes: KOX_17300 (A0A0H3HCE4)
  a fatty acyl-[ACP] + malonyl-[ACP] + H(+) = a 3-oxoacyl-[ACP] + holo-[ACP] + CO2 [RHEA:22836]
  (9Z)-hexadecenoyl-[ACP] + malonyl-[ACP] + H(+) = 3-oxo-(11Z)-octadecenoyl-[ACP] + holo-[ACP] + CO2 [RHEA:55040]
Member: [acyl-carrier-protein] S-malonyltransferase (EC 2.3.1.39). Genes: KOX_17285 (A0A0H3H9K1), KOX_21675 (A0A0H3HC85)
  holo-[ACP] + malonyl-CoA = malonyl-[ACP] + CoA [RHEA:41792]
Other members. Genes: KOX_04110 (A0A0H3H290), acpP (KOX_04980, A0A0H3H2U0), KOX_00905 (A0A0H3H2U1), KOX_05025 (A0A0H3H534), acpP (KOX_17295, A0A0H3H785), KOX_05040 (A0A0H3H902)

Pathway: fatty acid biosynthesis (lipid metabolism) in Klebsiella michiganensis KCTC 1686.
